# Type I diabetes mellitus - Galeopterus variegatus (Sunda flying lemur)
KEGG pathway gvr04940
Organism: Galeopterus variegatus (Sunda flying lemur) (Eukaryotes > Animals > Mammals > Dermoptera)
The steps and any description are KEGG's general ones. This genome's genes are matched to them by orthology.
Class: Human Diseases > Endocrine and metabolic disease

[Interactions and regulation (reference wiring, genes placed by orthology)]
  CD80/CD86 activates CD28.
  103581584 [MHC2] group (103581584 [MHC2], 103582505 [MHC2], 103582509 [MHC2], 103582925 [MHC2], 103583986 [MHC2], 103584069 [MHC2], 103597932 [MHC2], 103597933 [MHC2], 103602253 [MHC2], 103602254 [MHC2], 103602258 [MHC2], 103602259 [MHC2], 103602260 [MHC2], 103608747 [MHC2], 103610538 [MHC2]) activates 103582933 [TRAV]/103604227 [TRAV]/103605353 [TRBV].
  103586434 [MHC1] group (103586434 [MHC1], 103592560 [MHC1], 103602353 [MHC1], 103606064 [MHC1], 103609219 [MHC1], 103610244 [MHC1], 103610772 [MHC1]) activates 103582933 [TRAV]/103604227 [TRAV]/103605353 [TRBV].
  FASLG activates FAS.

[Genes]
  CPE (103596813): carboxypeptidase E [K01294; EC 3.4.17.10]
  103591210: granzyme B-like [K01353; EC 3.4.21.79]
  103591211: granzyme B-like [K01353; EC 3.4.21.79]
  103591212: mast cell protease 3-like [K01353; EC 3.4.21.79]
  GAD2 (103596724): glutamate decarboxylase 2 [K01580; EC 4.1.1.15]
  TNF (103592383): tumor necrosis factor [K03156]
  HSPD1 (103587116): 60 kDa heat shock protein, mitochondrial [K04077; EC 5.6.1.7]
  IL1A (103595826): interleukin-1 alpha [K04383]
  FASLG (103605950): tumor necrosis factor ligand superfamily member 6 [K04389]
  FAS (103607184): tumor necrosis factor receptor superfamily member 6 [K04390]
  IL1B (103595825): interleukin-1 beta [K04519]
  103605815: interferon gamma [K04687]
  103609732: interferon gamma [K04687]
  IL12A (103605130): LOW QUALITY PROTEIN: interleukin-12 subunit alpha [K05406]
  CD80 (103595395): T-lymphocyte activation antigen CD80 [K05412]
  CD86 (103583502): T-lymphocyte activation antigen CD86 isoform X1 [K05413]
  IL12B (103607235): interleukin-12 subunit beta [K05425]
  IL2 (103593609): interleukin-2 [K05429]
  LTA (103592384): lymphotoxin-alpha [K05468]
  CD28 (103605679): T-cell-specific surface glycoprotein CD28 isoform X1 [K06470]
  103586434: LOW QUALITY PROTEIN: saoe class I histocompatibility antigen, A alpha chain-like [K06751]
  103592560: HLA class I histocompatibility antigen, alpha chain E-like [K06751]
  103602353: patr class I histocompatibility antigen, A-126 alpha chain-like [K06751]
  103606064: patr class I histocompatibility antigen, A-2 alpha chain [K06751]
  103609219: LOW QUALITY PROTEIN: HLA class I histocompatibility antigen, A-11 alpha chain-like [K06751]
  103610244: LOW QUALITY PROTEIN: saoe class I histocompatibility antigen, A alpha chain-like [K06751]
  103610772: patr class I histocompatibility antigen, A-126 alpha chain-like [K06751]
  103581584: HLA class II histocompatibility antigen, DRB1-10 beta chain-like [K06752]
  103582505: HLA class II histocompatibility antigen, DRB1-9 beta chain-like [K06752]
  103582509: HLA class II histocompatibility antigen, DRB1-10 beta chain-like [K06752]
  103582925: HLA class II histocompatibility antigen, DRB1-4 beta chain-like [K06752]
  103583986: HLA class II histocompatibility antigen, DRB1-10 beta chain-like [K06752]
  103584069: HLA class II histocompatibility antigen, DRB1-10 beta chain-like [K06752]
  103597932: HLA class II histocompatibility antigen, DP alpha 1 chain-like [K06752]
  103597933: HLA class II histocompatibility antigen, DP beta 1 chain [K06752]
  103602253: HLA class II histocompatibility antigen, DM beta chain [K06752]
  103602254: HLA class II histocompatibility antigen, DM alpha chain [K06752]
  103602258: HLA class II histocompatibility antigen, DO alpha chain [K06752]
  103602259: HLA class II histocompatibility antigen, DP alpha 1 chain-like isoform X1 [K06752]
  103602260: HLA class II histocompatibility antigen, DP beta 1 chain-like [K06752]
  103608747: HLA class II histocompatibility antigen, DO beta chain [K06752]
  103610538: mamu class II histocompatibility antigen, DR alpha chain [K06752]
  PTPRN (103602996): receptor-type tyrosine-protein phosphatase-like N isoform X1 [K07817; EC 3.1.3.48]
  PRF1 (103581832): perforin-1 [K07818]
  103582933: T cell receptor alpha chain V region [K10784]
  103604227: T cell receptor alpha chain V region [K10784]
  103605353: T-cell receptor beta chain V region [K10785]
  ICA1 (103582182): islet cell auto antigen 1 [K19863]
